UDP-alpha-D-glucuronate biosynthesis in Alkalicoccus daliensis

Class: Nucleotide-sugar biosynthesis. Proteins placed by automatic annotation (unreviewed entries).

Sub-pathway: UDP-alpha-D-glucuronate from UDP-alpha-D-glucose
Step 1 of 1: UDP-glucose 6-dehydrogenase (EC 1.1.1.22). Genes: SAMN04488053_10688 (A0A1H0GFF5)
  UDP-alpha-D-glucose + 2 NAD(+) + H2O = UDP-alpha-D-glucuronate + 2 NADH + 3 H(+) [RHEA:23596]
